Chromosome Maintenance

Organism: Dictyostelium discoideum
Source: Reactome R-DDI-73886

Inferred computationally, by protein orthology, from the curated human pathway; names of forms and residue numbers follow that pathway's proteins.

Parent pathway: Cell Cycle
Contains the pathways:
- Telomere Maintenance

Genes (sub-pathways included) (2): DDB_G0269304, nola4